A KEGG organism pathway
Organism: Devosia rhizosphaerae (Prokaryotes > Bacteria > Alphaproteobacteria > Devosia)
Derived from the reference map by orthology, which does not show that the pathway is active here.
Only part of this genome's gene assignments is listed here.

## Reactions
- GTP => 2,5-Diamino-6-(5-phospho-D-ribosylamino)pyrimidin-4(3H)-one. GTP + 4 H2O <=> Formate + 2,5-Diamino-6-(5-phospho-D-ribosylamino)pyrimidin-4(3H)-one + 2 Orthophosphate (R00425, EC 3.5.4.25). Catalysed by 3,4-dihydroxy 2-butanone 4-phosphate synthase / GTP cyclohydrolase II: ribB (QOV41_12075).
- 2,5-Diamino-6-(5-phospho-D-ribosylamino)pyrimidin-4(3H)-one => 5-Amino-6-(5'-phosphoribosylamino)uracil. 2,5-Diamino-6-(5-phospho-D-ribosylamino)pyrimidin-4(3H)-one + H2O <=> 5-Amino-6-(5'-phosphoribosylamino)uracil + Ammonia (R03459, EC 3.5.4.26). Catalysed by diaminohydroxyphosphoribosylaminopyrimidine deaminase / 5-amino-6-(5-phosphoribosylamino)uracil reductase: ribD (QOV41_12085).
- 5-Amino-6-(5'-phosphoribosylamino)uracil => 5-Amino-6-(5'-phospho-D-ribitylamino)uracil. 5-Amino-6-(5'-phospho-D-ribitylamino)uracil + NADP+ <=> 5-Amino-6-(5'-phosphoribosylamino)uracil + NADPH + H+ (R03458, EC 1.1.1.193). Catalysed by diaminohydroxyphosphoribosylaminopyrimidine deaminase / 5-amino-6-(5-phosphoribosylamino)uracil reductase: ribD.
- D-Ribulose 5-phosphate => L-3,4-Dihydroxybutan-2-one 4-phosphate. D-Ribulose 5-phosphate <=> L-3,4-Dihydroxybutan-2-one 4-phosphate + Formate (R07281, EC 4.1.99.12). Catalysed by 3,4-dihydroxy 2-butanone 4-phosphate synthase / GTP cyclohydrolase II: ribB.
- 5-Amino-6-(1-D-ribitylamino)uracil + L-3,4-Dihydroxybutan-2-one 4-phosphate => 6,7-Dimethyl-8-(D-ribityl)lumazine. 5-Amino-6-(1-D-ribitylamino)uracil + L-3,4-Dihydroxybutan-2-one 4-phosphate <=> 6,7-Dimethyl-8-(D-ribityl)lumazine + 2 H2O + Orthophosphate (R04457, EC 2.5.1.78). Catalysed by 6,7-dimethyl-8-ribityllumazine synthase: ribH (QOV41_12070).

Name of this pathway: Riboflavin metabolism - Devosia rhizosphaerae
KEGG pathway dri00740
Class: Metabolism > Metabolism of cofactors and vitamins
